Organism: Mucilaginibacter oryzae. Proteins placed by automatic annotation (unreviewed entries).

Sub-pathway: acetyl-CoA from acetate
Step 1 of 2: acetate kinase (EC 2.7.2.1). Genes: ackA (LX99_01692, A0A316HFG8)
  acetate + ATP = acetyl phosphate + ADP [RHEA:11352]

Pathway: acetyl-CoA biosynthesis (metabolic intermediate biosynthesis) in Mucilaginibacter oryzae.
